Tetrahydrofolate interconversion in Notodromas monacha

Class: One-carbon metabolism. Proteins placed by automatic annotation (unreviewed entries).

Member: glycine hydroxymethyltransferase (EC 2.1.2.1). Genes: NMOB1V02_LOCUS6301 (A0A7R9BR23)
  (6R)-5,10-methylene-5,6,7,8-tetrahydrofolate + glycine + H2O = (6S)-5,6,7,8-tetrahydrofolate + L-serine [RHEA:15481]
Member: methylenetetrahydrofolate reductase (NADPH) (EC 1.5.1.53); methylenetetrahydrofolate reductase [NAD(P)H] (EC 1.5.1.20). Genes: NMOB1V02_LOCUS1954 (A0A7R9BFB1)
  (6S)-5-methyl-5,6,7,8-tetrahydrofolate + NADP(+) = (6R)-5,10-methylene-5,6,7,8-tetrahydrofolate + NADPH + H(+) [RHEA:19817]
Member: methylenetetrahydrofolate dehydrogenase (NADP(+)) (EC 1.5.1.5); methenyltetrahydrofolate cyclohydrolase (EC 3.5.4.9); formate--tetrahydrofolate ligase (EC 6.3.4.3). Genes: NMOB1V02_LOCUS4903 (A0A7R9GDX4)
  (6R)-5,10-methylene-5,6,7,8-tetrahydrofolate + NADP(+) = (6R)-5,10-methenyltetrahydrofolate + NADPH [RHEA:22812]
  (6R)-5,10-methenyltetrahydrofolate + H2O = (6R)-10-formyltetrahydrofolate + H(+) [RHEA:23700]
  (6S)-5,6,7,8-tetrahydrofolate + formate + ATP = (6R)-10-formyltetrahydrofolate + ADP + phosphate [RHEA:20221]
Other members. Genes: NMOB1V02_LOCUS12480 (A0A7R9C2B8)
